N(7)-methylguanine-tRNA biosynthesis in Lactobacillus hominis DSM 23910 = CRBIP 24.179

Class: tRNA modification. Proteins placed by automatic annotation (unreviewed entries).

Member: tRNA (guanine(46)-N(7))-methyltransferase (EC 2.1.1.33). Genes: trmB (BN55_00255, I7JUW0)
  guanosine(46) in tRNA + S-adenosyl-L-methionine = N(7)-methylguanosine(46) in tRNA + S-adenosyl-L-homocysteine [RHEA:42708]
